Glycerophospholipid metabolism in Pyrobaculum sp. 1860
Subsystem of Path2Models BMID000000141866, a genome-scale metabolic model of Pyrobaculum sp. 1860. It holds 3 reactions and 2 genes.
The model assigns no subsystems; reactions are grouped by the KEGG pathway of their KEGG reaction, so a group may be only a fragment of its pathway. Arrows are two-way because the pipeline did not curate directions.

reaction | equation | compartment | EC | gene rule | PMID
sn-Glycero-3-phosphoethanolamine glycerophosphohydrolase | H2O + sn-glycero-3-phosphoethanolamine zwitterion <-> H(+) + ethanolamine + sn-glycerol 3-phosphate(2-) | intracellular | 3.1.4.2, 3.1.4.46 | P186_RS11555 [P186_2467] | -
sn-Glycero-3-phosphocholine glycerophosphohydrolase | H2O + L-alpha-glycerophosphocholine <-> H(+) + sn-glycerol 3-phosphate(2-) + choline | intracellular | 3.1.4.2, 3.1.4.46 | P186_RS11555 [P186_2467] | -
CDP-diacylglycerol:sn-glycerol-3-phosphate 3-phosphatidyltransferase | H(+) + CMP + 3-(3-sn-phosphatidyl)-sn-glycerol 1-phosphate <-> a CDP-diacylglycerol + sn-glycerol 3-phosphate(2-) | intracellular | 2.7.8.5 | P186_RS01910 [P186_0415] | -

Genes: P186_RS11555, P186_RS01910